TGF-beta receptor signaling in EMT (epithelial to mesenchymal transition)

Organism: Danio rerio
Source: Reactome R-DRE-2173791; GO: transforming growth factor beta receptor signaling pathway (GO:0007179)

Inferred computationally, by protein orthology, from the curated human pathway; names of forms and residue numbers follow that pathway's proteins.

Evidence (PubMed): 14657501, 15761148

Parent pathway: Signaling by TGF-beta Receptor Complex

Steps in order:

Reaction 1: SMURF1 binds phosphorylated PARD6A
Reaction: SMURF1 [cytosol] + Tight Junction Complex:TGFB1:TGFBR2:p-TGFBR1:p-PARD6A:RHOA [cell junction] → Tight Junction Complex:TGFB1:TGFBR2:p-TGFBR1:p-PARD6A:RHOA:SMURF1 [plasma membrane]
Where:
  Tight Junction Complex:TGFB1:TGFBR2:p-TGFBR1:p-PARD6A:RHOA = complex of Tight Junction Complex:p-PARD6A:RHOA, TGFB1:TGFBR2:p-TGFBR1
  Tight Junction Complex:p-PARD6A:RHOA = complex of arhgef18a, PARD3:p-PARD6A:PRKCZ, RHOA (rhoac), CGN (cgnb), f11r.1
  PARD3:p-PARD6A:PRKCZ = complex of pard3ab, phospho-pard6a, Ghost homologue of PRKCZ
  phospho-pard6a: with O-phospho-L-serine at 345
  TGFB1:TGFBR2:p-TGFBR1 = complex of TGFBR2 homodimer, Dimeric TGFB1, p-TGFBR1
  TGFBR2 homodimer = complex of 2 TGFBR2 (tgfbr2b)
  Dimeric TGFB1 = complex of 2 tgfb1a(279-390)
  p-TGFBR1 = complex of 2 p-4S,T185,T186-TGFBR1 (tgfbr1b)
  p-4S,T185,T186-TGFBR1 (tgfbr1b): with O-phospho-L-serine at 165, O-phospho-L-threonine at 185, O-phospho-L-threonine at 186, O-phospho-L-serine at 187, O-phospho-L-serine at 189, O-phospho-L-serine at 191
  Tight Junction Complex:TGFB1:TGFBR2:p-TGFBR1:p-PARD6A:RHOA:SMURF1 = complex of SMURF1, Tight Junction Complex:TGFB1:TGFBR2:p-TGFBR1:p-PARD6A:RHOA
Evidence (PubMed): 15761148
Next: step 2

Reaction 2: SMURF1 ubiquitinates RHOA
Reaction: ubiquitin [cytosol] + Tight Junction Complex:TGFB1:TGFBR2:p-TGFBR1:p-PARD6A:RHOA:SMURF1 [plasma membrane] → Tight Junction Complex:TGFB1:TGFBR2:p-TGFBR1:p-PARD6A:Ub-RHOA:SMURF1 [cell junction]
Where:
  ubiquitin = any of RPS27A(1-76), ubc(1-76), UBB(1-76) (uba52), UBB(77-152) (uba52), UBB(153-228) (uba52), ubb(1-76)
  Tight Junction Complex:TGFB1:TGFBR2:p-TGFBR1:p-PARD6A:Ub-RHOA:SMURF1 = complex of ubiquitin, Tight Junction Complex:TGFB1:TGFBR2:p-TGFBR1:p-PARD6A:RHOA:SMURF1
Evidence (PubMed): 14657501, 15761148
Next: step 3

Reaction 3: Disassembly of tight junctions
Inputs: Tight Junction Complex:TGFB1:TGFBR2:p-TGFBR1:p-PARD6A:Ub-RHOA:SMURF1
Compartment: cell junction
Evidence (PubMed): 15761148

Members (14): A0A0N4SUD2, arhgef18a, cgnb, f11r.1, pard3ab, pard6a, rhoac, rps27a, smurf1, tgfb1a, tgfbr1b, tgfbr2b, uba52, ubc